# Cell wall organisation > lignin > monolignol biosynthesis > caffeic acid O-methyltransferase (COMT)

Organism: Miscanthus sinensis
Source: MapMan bin assignment (PLAZA 5.0)

Genes assigned to this bin (2):
- Misin13G030400
- Misin07G166500

Identifier: 21.6.1.7
Parent bin: Cell wall organisation > lignin > monolignol biosynthesis
